Methylamine degradation in Micromonospora echinaurantiaca

Class: One-carbon metabolism. Proteins placed by automatic annotation (unreviewed entries).

Other members. Genes: GA0070609_1524 (A0A1C5HFC5), GA0070609_1553 (A0A1C5HG06), GA0070609_3563 (A0A1C5IMT3), GA0070609_4643 (A0A1C5JNN8)
